Fatty acid beta-oxidation in Kribbella jejuensis

Class: Lipid metabolism. Proteins placed by automatic annotation (unreviewed entries).

Member: 3-hydroxyacyl-CoA dehydrogenase (EC 1.1.1.35). Genes: FB475_6635 (A0A542D998), FB475_6573 (A0A542DUW7)
  a (3S)-3-hydroxyacyl-CoA + NAD(+) = a 3-oxoacyl-CoA + NADH + H(+) [RHEA:22432]
